Organism: Citrifermentans bremense R4, genome GCF_014218275.1 (Thermodesulfobacteriota); 6 of 37 orthologous groups of one pathway present.

- FlgN, Flagellar biosynthesis/type III secretory pathway chaperone FlgN (COG3418): GEOBRER4_RS18540 (WP_185243501.1, 166 aa)
- MltE, Lytic murein transglycosylase or regulatory protein (may contain LysM/invasin domain), includes type III secretion system proteins IagB/IpgF/YsaH (COG0741): GEOBRER4_RS00920 (WP_185243841.1, 239 aa), GEOBRER4_RS02380 (WP_185244080.1, 478 aa), GEOBRER4_RS04545 (WP_085813631.1, 229 aa), GEOBRER4_RS08340 (WP_185245001.1, 709 aa), GEOBRER4_RS11930 (WP_085812398.1, 204 aa), GEOBRER4_RS19420 (WP_185243619.1, 256 aa)
- SctL, Flagellar biosynthesis/Type III secretion system stator protein FliH/YscL/OrgB/HrpE, SctL family (COG1317): GEOBRER4_RS18940 (WP_185243555.1, 243 aa)
- SctN, Flagellar biosynthesis/Type III secretion system ATPase FliI/YscN/InvC/EscN, SctN family (COG1157): GEOBRER4_RS18935 (WP_185243554.1, 439 aa)
- SctQ, Flagellar biosynthesis/Type III secretion system protein FliN/YscQ/SpaO/HrcQ, SctQ family (COG1886): GEOBRER4_RS18890 (WP_143424313.1, 86 aa)
- YlqH, Type III secretion system substrate exporter, FlhB-like (COG2257): GEOBRER4_RS11400 (WP_085812496.1, 92 aa)
Not found in this genome: LcrH (COG6021), LcrQ (COG6030), SctA (COG6009), SctB (COG6010), SctD (COG6011), SctE (COG5613), SctF (COG6012), SctG (COG3126), SctI (COG6013), SctJ (COG4669), SctK (COG6014), SctO (COG6015), SctP (COG6016), SctR (COG4790), SctS (COG4794), SctT (COG4791), SctU (COG4792), SctV (COG4789), SctW (COG6017), SycN (COG6023), TyeA (COG6024), YopE (COG6025), YopH (COG5599), YopM (COG4886), YopP (COG6026), YopR (COG6028), YopT (COG6029), YscB (COG6020), YscE (COG6019), YscG (COG6018), YscX (COG6022)

Pathway or system: Type III secretion system.
